Pectin biosynthesis in Gossypium armourianum

Class: Glycan metabolism. Proteins placed by automatic annotation (unreviewed entries).

Other members. Genes: Goarm_018368 (A0A7J9IIT1), Goarm_018984 (A0A7J9IJ51), Goarm_019173 (A0A7J9IJQ3), Goarm_018868 (A0A7J9IJR6), Goarm_019453 (A0A7J9IKM9), Goarm_019775 (A0A7J9ILM0), Goarm_010844 (A0A7J9IUY8), Goarm_011442 (A0A7J9IXL6), Goarm_015297 (A0A7J9J8S4), Goarm_015747 (A0A7J9JA63), Goarm_016039 (A0A7J9JAY8), Goarm_016477 (A0A7J9JCC2), Goarm_016126 (A0A7J9JDZ4), Goarm_006221 (A0A7J9JHB7), Goarm_001830 (A0A7J9K6B1), Goarm_001878 (A0A7J9K6F6), Goarm_002397 (A0A7J9K7Y9), Goarm_001029 (A0A7J9KBQ7), Goarm_022193 (A0A7J9KHV6), Goarm_022425 (A0A7J9KHW2)
